# Bacterial chemotaxis - Luteitalea pratensis
KEGG pathway abac02030
Organism: Luteitalea pratensis (Prokaryotes > Bacteria > Acidobacteriota > Luteitalea)
Derived from the reference map by orthology, which does not show that the pathway is active here.
Class: Cellular Processes > Cell motility

Chemotaxis is the process by which cells sense chemical gradients in their environment and then move towards more favorable conditions. In chemotaxis, events at the receptors control autophosphorylation of the CheA histidine kinase, and the phosphohistidine is the substrate for the response regulator CheY, which catalyzes the transfer of the phosphoryl group to a conserved aspartate. The resulting CheY-P can interact with the switch mechanism in the motor. This interaction causes a change in behavior, such as in direction or speed of rotation of flagella.

Interactions and regulation (reference wiring, genes placed by orthology)
- Key: -> activation, -| inhibition, => induced expression, =| repressed expression, --- binding, -+- dissociation, ..> indirect effect, -/- lost interaction, ... state change.
- cheA -> cheY_3/cheY_4/LuPra_05069 [cheY] (phosphorylation)
- cheY_3/cheY_4/LuPra_05069 [cheY] ..> the complex of fliN_1/fliN_2 + fliM + fliG
- the complex of fliN_1/fliN_2 + fliM + fliG ..> the complex of motA/pomA + motB_2/motB_3
- LuPra_03676 [cheX] -| cheY_3/cheY_4/LuPra_05069 [cheY] (dephosphorylation)
- fliN_1/fliN_2 -| cheY_3/cheY_4/LuPra_05069 [cheY] (dephosphorylation)
- D-Ribose -> rbsB_1 group (rbsB_1, rbsB_2, lsrB_1, lsrB_2, alsB)

Genes
- rbsB_1 (LuPra_01931): D-ribose-binding periplasmic protein precursor [K10439]
- rbsB_2 (LuPra_01961): D-ribose-binding periplasmic protein precursor [K10439]
- lsrB_1 (LuPra_02478): Autoinducer 2-binding protein LsrB precursor [K10439]
- lsrB_2 (LuPra_04635): Autoinducer 2-binding protein LsrB precursor [K10439]
- alsB (LuPra_04640): D-allose-binding periplasmic protein precursor [K10439]
- cheA (LuPra_03608): Chemotaxis protein CheA [K03407; EC 2.7.13.3]
- cheY_3 (LuPra_03675): Chemotaxis protein CheY [K03413]
- LuPra_05069: hypothetical protein [K03413]
- cheY_4 (LuPra_06185): Chemotaxis protein CheY [K03413]
- LuPra_03676: hypothetical protein [K03409]
- fliG (LuPra_03667): Flagellar motor switch protein G [K02410]
- fliM (LuPra_03650): Flagellar motor switch protein FliM [K02416]
- fliN_1 (LuPra_03649): Flagellar motor switch protein FliN [K02417]
- fliN_2 (LuPra_03659): Flagellar motor switch protein FliN [K02417]
- motA (LuPra_03611): Chemotaxis protein MotA [K02556]
- pomA (LuPra_03620): Chemotaxis protein PomA [K02556]
- motB_2 (LuPra_03610): Chemotaxis protein MotB [K02557]
- motB_3 (LuPra_03619): Chemotaxis protein MotB [K02557]
